Organism: Citrobacter telavivensis. Proteins placed by automatic annotation (unreviewed entries).

Member: glycerol-3-phosphate dehydrogenase [NAD(P)(+)] (EC 1.1.1.94); glycerol-3-phosphate dehydrogenase (NAD(+)) (EC 1.1.1.8). Genes: gpsA (GBB84_14590, A0A6L5EBR7)
  sn-glycerol 3-phosphate + NAD(+) = dihydroxyacetone phosphate + NADH + H(+) [RHEA:11092]
  sn-glycerol 3-phosphate + NADP(+) = dihydroxyacetone phosphate + NADPH + H(+) [RHEA:11096]

Pathway: glycerophospholipid metabolism (membrane lipid metabolism) in Citrobacter telavivensis.
